Lyases: carbon-carbon lyases (EC 4.1) in the metabolic network rhea_CLOAB of Clostridium acetobutylicum (strain ATCC 824 / DSM 792 / JCM 1419 / IAM 19013 / LMG 5710 / NBRC 13948 / NRRL B-527 / VKM B-1787 / 2291 / W)

- phosphomethylpyrimidine synthase: 5'-deoxyadenosine + 4-amino-2-methyl-5-(phosphooxymethyl)pyrimidine + 3 H(+) + formate + CO + L-methionine <=> 5-amino-1-(5-phospho-beta-D-ribosyl)imidazole + S-adenosyl-L-methionine [generic compartment 1]. Genes: CA_C3014. EC 4.1.99.17
- indole-3-glycerol-phosphate synthase: CO2 + (1S,2R)-1-C-(indol-3-yl)glycerol 3-phosphate + H2O <=> 1-(2-carboxyphenylamino)-1-deoxy-D-ribulose 5-phosphate + H(+) [generic compartment 1]. Genes: CA_C3160. EC 4.1.1.48
- phosphatidylserine decarboxylase: a 1,2-diacyl-sn-glycero-3-phospho-L-serine <=> a 1,2-diacyl-sn-glycero-3-phosphoethanolamine + CO2 [generic compartment 1]. Genes: CA_C0031 or CA_C0799. EC 4.1.1.65
- GTP 3',8-cyclase: (8S)-3',8-cyclo-7,8-dihydroguanosine 5'-triphosphate + 5'-deoxyadenosine + A + L-methionine <=> GTP + AH2 + S-adenosyl-L-methionine [generic compartment 1]. Genes: CA_C1993. EC 4.1.99.22
- spore photoproduct lyase: (5R)-5,6-dihydro-5-(thymidin-7-yl)thymidine in DNA <=> a thymidine dimer in DNA [generic compartment 1]. Genes: CA_C0699. EC 4.1.99.14
- orotidine-5'-phosphate decarboxylase: orotidine 5'-phosphate + H(+) <=> UMP + CO2 [generic compartment 1]. Genes: CA_C2652. EC 4.1.1.23
- fructose-bisphosphate aldolase: beta-D-fructose 1,6-bisphosphate <=> D-glyceraldehyde 3-phosphate + dihydroxyacetone phosphate [generic compartment 1]. Genes: CA_P0064. EC 4.1.2.13
- deoxyribose-phosphate aldolase: D-glyceraldehyde 3-phosphate + acetaldehyde <=> 2-deoxy-D-ribose 5-phosphate [generic compartment 1]. Genes: CA_C1545. EC 4.1.2.4
- adenosylmethionine decarboxylase: S-adenosyl 3-(methylsulfanyl)propylamine + CO2 <=> S-adenosyl-L-methionine + H(+) [generic compartment 1]. Genes: CA_C2601. EC 4.1.1.50
- aspartate 1-decarboxylase: L-aspartate + H(+) <=> CO2 + beta-alanine [generic compartment 1]. Genes: CA_C2916. EC 4.1.1.11
- acetoacetate decarboxylase: CO2 + acetone <=> H(+) + acetoacetate [generic compartment 1]. Genes: CA_P0165. EC 4.1.1.4
